# Carbohydrate metabolism > sorbitol metabolism > sorbitol dehydrogenase

Organism: Oryza sativa ssp. japonica
Source: MapMan bin assignment (PLAZA 5.0)

Genes assigned to this bin (1):
- LOC4346217 (sorbitol dehydrogenase)

Identifier: 3.5.2
Parent bin: Carbohydrate metabolism > sorbitol metabolism
